Organism: Flavobacterium phragmitis. Proteins placed by automatic annotation (unreviewed entries).

Sub-pathway: glycine from L-threonine
Step 2 of 2: glycine C-acetyltransferase (EC 2.3.1.29). Genes: kbl (SAMN05216297_107112, A0A1I1RYN9)
  glycine + acetyl-CoA = (2S)-2-amino-3-oxobutanoate + CoA [RHEA:20736]

Pathway: L-threonine degradation via oxydo-reductase pathway (amino-acid degradation) in Flavobacterium phragmitis.
